Organism: Roseovarius bejariae. Proteins placed by automatic annotation (unreviewed entries).

Sub-pathway: thiamine phosphate from 4-amino-2-methyl-5-diphosphomethylpyrimidine and 4-methyl-5-(2-phosphoethyl)-thiazole
Step 1 of 1: thiamine phosphate synthase (EC 2.5.1.3). Genes: FDP25_13025 (A0A844CWA1)
  2-[(2R,5Z)-2-carboxy-4-methylthiazol-5(2H)-ylidene]ethyl phosphate + 4-amino-2-methyl-5-(diphosphooxymethyl)pyrimidine + 2 H(+) = thiamine phosphate + CO2 + diphosphate [RHEA:47844]
  2-(2-carboxy-4-methylthiazol-5-yl)ethyl phosphate + 4-amino-2-methyl-5-(diphosphooxymethyl)pyrimidine + 2 H(+) = thiamine phosphate + CO2 + diphosphate [RHEA:47848]
  4-methyl-5-(2-phosphooxyethyl)-thiazole + 4-amino-2-methyl-5-(diphosphooxymethyl)pyrimidine + H(+) = thiamine phosphate + diphosphate [RHEA:22328]

Not placed at a step:
Member: thiazole synthase (EC 2.8.1.10). Genes: thiG (FDP25_13020, A0A844D4Y9)
  [ThiS sulfur-carrier protein]-C-terminal-Gly-aminoethanethioate + 2-iminoacetate + 1-deoxy-D-xylulose 5-phosphate = [ThiS sulfur-carrier protein]-C-terminal Gly-Gly + 2-[(2R,5Z)-2-carboxy-4-methylthiazol-5(2H)-ylidene]ethyl phosphate + 2 H2O + H(+) [RHEA:26297]
Member: aminopyrimidine aminohydrolase (EC 3.5.99.2). Genes: FDP25_03980 (A0A844CM91), tenA (FDP25_03970, A0A844CY68)
  4-amino-5-aminomethyl-2-methylpyrimidine + H2O = 4-amino-5-hydroxymethyl-2-methylpyrimidine + NH4(+) [RHEA:31799]
  thiamine + H2O = 5-(2-hydroxyethyl)-4-methylthiazole + 4-amino-5-hydroxymethyl-2-methylpyrimidine + H(+) [RHEA:17509]
Other members. Genes: thiD (FDP25_09380, A0A844CYC6)

Pathway: thiamine diphosphate biosynthesis (cofactor biosynthesis) in Roseovarius bejariae.
